S-adenosyl-L-methionine biosynthesis in Paraburkholderia sediminicola

Class: Amino-acid biosynthesis. Proteins placed by automatic annotation (unreviewed entries).

Sub-pathway: S-adenosyl-L-methionine from L-methionine
Step 1 of 1: methionine adenosyltransferase (EC 2.5.1.6). Genes: metK (LMG24238_06105, A0A6J5CH54)
  L-methionine + ATP + H2O = S-adenosyl-L-methionine + phosphate + diphosphate [RHEA:21080]
